Organism: Digitaria exilis
Source: MapMan bin assignment (PLAZA 5.0)

Genes assigned to this bin (3):
- Dexi9B01G0044210
- Dexi9A01G0044870
- Dexi1A01G0004600

MapMan bin: Vesicle trafficking > endocytic trafficking > ESCRT-mediated sorting > ESCRT-I complex > component VPS37
Identifier: 22.4.1.1.3
Parent bin: Vesicle trafficking > endocytic trafficking > ESCRT-mediated sorting > ESCRT-I complex
